Oxidative phosphorylation in Photobacterium phosphoreum
Subsystem of Photobacterium_phosphoreum_S20_bc16_testmultiplegenomes (TheMEMOLab/SalmonMicrobialGenomeAtlas_SMGA), a genome-scale metabolic model of Photobacterium phosphoreum. It holds 3 reactions and 4 genes.

- 2 Ferrocytochrome C + Hydrogen peroxide + 2 H+ -> 2 Ferricytochrome c + 2 H2O in the cytosol. Cytochrome c peroxidase (EC 1.11.1.5), encoded by Photobacterium_phosphoreum_S20_bc16__testmultiplegenomes.RAST.CDS.3283.
- H2O + Diphosphate -> H+ + 2 phosphate in the cytosol. Inorganic Diphosphatase (EC 3.6.1.1), encoded by Photobacterium_phosphoreum_S20_bc16__testmultiplegenomes.RAST.CDS.1498 or Photobacterium_phosphoreum_S20_bc16__testmultiplegenomes.RAST.CDS.62.
- H2O + triphosphate(5-) -> H+ + phosphate + Diphosphate in the cytosol. Inorganic Triphosphatase (EC 3.6.1.25), encoded by Photobacterium_phosphoreum_S20_bc16__testmultiplegenomes.RAST.CDS.1441.

Genes: Photobacterium_phosphoreum_S20_bc16__testmultiplegenomes.RAST.CDS.3283, Photobacterium_phosphoreum_S20_bc16__testmultiplegenomes.RAST.CDS.1498, Photobacterium_phosphoreum_S20_bc16__testmultiplegenomes.RAST.CDS.62, Photobacterium_phosphoreum_S20_bc16__testmultiplegenomes.RAST.CDS.1441